Organism: Cucumis sativus L.
Source: MapMan bin assignment (PLAZA 5.0)

Genes assigned to this bin (1):
- CsaV3_7G026160

MapMan bin: Lipid metabolism > fatty acid biosynthesis > plastidial fatty acid synthase (ptFAS) system > termination of fatty acid chains > oleoyl-ACP thioesterase (FATA)
Identifier: 5.1.4.7.1
Parent bin: Lipid metabolism > fatty acid biosynthesis > plastidial fatty acid synthase (ptFAS) system > termination of fatty acid chains
